MapMan bin: External stimuli response > pathogen > defense mechanisms
Species: Digitaria exilis
Database: MapMan bin assignment (PLAZA 5.0)
Identifier: 26.9.3
Parent bin: External stimuli response > pathogen
Child terms with annotated genes: External stimuli response > pathogen > defense mechanisms > systemic acquired resistance (SAR) (54); External stimuli response > pathogen > defense mechanisms > defensin activities (23); External stimuli response > pathogen > defense mechanisms > WRKY33-dependent plant immunity (2); External stimuli response > pathogen > defense mechanisms > pathogen polygalacturonase inhibitor (PGIP) (7)

External stimuli response > pathogen > defense mechanisms > systemic acquired resistance (SAR) (54):
Dexi1A01G0000050, Dexi1A01G0000070, Dexi1A01G0000090, Dexi1A01G0000130, Dexi1A01G0000150, Dexi1A01G0000170, Dexi1A01G0000180, Dexi1A01G0006250, Dexi1A01G0013190, Dexi1A01G0017450, Dexi1B01G0000050, Dexi1B01G0000060, Dexi1B01G0000070, Dexi1B01G0012480, Dexi1B01G0016300, Dexi2A01G0022160, Dexi2B01G0020610, Dexi3A01G0031930, Dexi3A01G0032130, Dexi3A01G0032140, Dexi3A01G0032160, Dexi3B01G0033290, Dexi3B01G0033590, Dexi3B01G0033610, Dexi4A01G0010870,
Dexi5A01G0003240, Dexi5A01G0007680, Dexi5A01G0014610, Dexi5A01G0014620, Dexi5B01G0003250, Dexi5B01G0008210, Dexi5B01G0014800, Dexi5B01G0014810, Dexi6A01G0011830, Dexi6B01G0009990, Dexi7A01G0004850, Dexi7A01G0007490, Dexi7B01G0008440, Dexi8A01G0009620, Dexi8A01G0014870, Dexi8B01G0008590, Dexi8B01G0013350, Dexi8B01G0013360, Dexi9A01G0002960, Dexi9A01G0038100, Dexi9A01G0045200, Dexi9B01G0002680, Dexi9B01G0024990, Dexi9B01G0029430, Dexi9B01G0037040,
DexiUA01G0001600, DexiUA01G0008590, DexiUA01G0008610, DexiUA01G0014910

External stimuli response > pathogen > defense mechanisms > defensin activities (23):
DexiUA01G0019540, Dexi2A01G0030800, Dexi9A01G0048170, Dexi2A01G0008630, Dexi9B01G0029070, Dexi9B01G0029060, Dexi1A01G0021020, Dexi7A01G0012940, DexiUA01G0019550, Dexi6A01G0007510, Dexi2A01G0003030, Dexi1A01G0027730, Dexi1A01G0012770, Dexi7B01G0013730, Dexi1B01G0019620, DexiUA01G0019530, Dexi9A01G0030170, Dexi1B01G0027810, Dexi1A01G0027720, Dexi2A01G0008610, Dexi2B01G0007820, Dexi9B01G0029050, Dexi9B01G0047580

External stimuli response > pathogen > defense mechanisms > WRKY33-dependent plant immunity (2):
Dexi3A01G0021130 Dexi5B01G0031350

External stimuli response > pathogen > defense mechanisms > pathogen polygalacturonase inhibitor (PGIP) (7):
- Dexi3A01G0007890
- Dexi3A01G0007900
- Dexi3A01G0007920
- Dexi3B01G0007860
- Dexi3B01G0007870
- Dexi3B01G0007890
- Dexi6B01G0016610
